One subsystem of Aeromicrobium_sp__Leaf245_SEED_model (roschlec/phdproject), a genome-scale metabolic model of Aeromicrobium sp. Leaf245: 4 reactions and 1 gene.
The model file names no subsystems; reactions are grouped by the subsystem or pathway that their identifiers have in BiGG, VMH, KEGG or MetaCyc, so a group may be only a fragment of its pathway.

1. sinapoyl aldehyde:NAD oxidoreductase, EC 1.2.1.68
   H2O + NAD + Sinapaldehyde <=> NADH + 2 H+ + Sinapate  (cytosol_0)
   Genes: fig|1736306.4.peg.2866

2. sinapoyl aldehyde:NADP oxidoreductase, EC 1.2.1.68
   H2O + NADP + Sinapaldehyde <=> NADPH + 2 H+ + Sinapate  (cytosol_0)
   Genes: fig|1736306.4.peg.2866

3. Coniferyl aldehyde:NAD oxidoreductase, EC 1.2.1.68
   H2O + NAD + Ferulaldehyde <=> NADH + 2 H+ + Ferulate  (cytosol_0)
   Genes: fig|1736306.4.peg.2866

4. Coniferyl aldehyde:NADP oxidoreductase, EC 1.2.1.68
   H2O + NADP + Ferulaldehyde <=> NADPH + 2 H+ + Ferulate  (cytosol_0)
   Genes: fig|1736306.4.peg.2866

Subsystem: Phenylpropanoid biosynthesis